A KEGG organism pathway
Organism: Halobacterium noricense (Prokaryotes > Archaea > Methanobacteriota > Halobacterium)
The steps and any description are KEGG's general ones. This genome's genes are matched to them by orthology.

Reaction sequence 1:
1. L-Glutamate => LysW-L-glutamate. L-Glutamate + alpha-Aminoadipate carrier protein LysW + ATP <=> LysW-L-glutamate + ADP + Orthophosphate (R10929, EC 6.3.2.60). Catalysed by glutamate---[amino group carrier protein] ligase: lysX (LT974_00080).
2. LysW-L-glutamate => LysW-L-glutamyl 5-phosphate. LysW-L-glutamate + ATP <=> LysW-L-glutamyl 5-phosphate + ADP (R10930, EC 2.7.2.19). Catalysed by [amino group carrier protein]-L-2-aminoadipate/L-glutamate 6-kinase: LT974_00090.
3. LysW-L-glutamyl 5-phosphate => LysW-L-glutamate 5-semialdehyde. LysW-L-glutamyl 5-phosphate + NADPH + H+ <=> LysW-L-glutamate 5-semialdehyde + NADP+ + Orthophosphate (R10931, EC 1.2.1.106). Catalysed by [amino group carrier protein]-6-phospho-L-2-aminoadipate/5-phospho-L-glutamate reductase: argC (LT974_00085).
4. LysW-L-glutamate 5-semialdehyde => LysW-L-ornithine. LysW-L-glutamate 5-semialdehyde + L-Glutamate <=> LysW-L-ornithine + 2-Oxoglutarate (R10932, EC 2.6.1.-). Catalysed by [amino-group carrier protein]-gamma-(L-lysyl/L-ornithyl)-L-glutamate aminotransferase: LT974_00095.
5. LysW-L-ornithine => L-Ornithine. LysW-L-ornithine + H2O <=> L-Ornithine + alpha-Aminoadipate carrier protein LysW (R10933, EC 3.5.1.132). Catalysed by [amino group carrier protein]-lysine/ornithine hydrolase: LT974_00100.

Reaction sequence 2:
1. Carbamoyl phosphate + L-Ornithine => L-Citrulline. Carbamoyl phosphate + L-Ornithine <=> Orthophosphate + L-Citrulline (R01398, EC 2.1.3.3). Catalysed by ornithine carbamoyltransferase: argF (LT974_00105).
2. L-Citrulline + L-Aspartate => N-(L-Arginino)succinate. ATP + L-Citrulline + L-Aspartate <=> AMP + Diphosphate + N-(L-Arginino)succinate (R01954, EC 6.3.4.5). Catalysed by argininosuccinate synthase: LT974_00065.
3. N-(L-Arginino)succinate => L-Arginine + Fumarate. N-(L-Arginino)succinate <=> Fumarate + L-Arginine (R01086, EC 4.3.2.1). Catalysed by argininosuccinate lyase: argH (LT974_00070).

Further reactions:
* N-Acetyl-L-citrulline => L-Citrulline. N-Acetyl-L-citrulline + H2O <=> Acetate + L-Citrulline (R09107, EC 3.5.1.16). Catalysed by acetylornithine deacetylase: LT974_00770, LT974_15150.
* Ammonia => L-Glutamine. ATP + L-Glutamate + Ammonia <=> ADP + Orthophosphate + L-Glutamine (R00253, EC 6.3.1.2). Catalysed by glutamine synthetase: glnA (LT974_13730).
* N-Acetylornithine => L-Ornithine. N-Acetylornithine + H2O <=> Acetate + L-Ornithine (R00669, EC 3.5.1.16). Catalysed by acetylornithine deacetylase: LT974_00770, LT974_15150.
* L-Arginine => L-Ornithine + Urea. L-Arginine + H2O <=> L-Ornithine + Urea (R00551, EC 3.5.3.1). Catalysed by arginase: rocF (LT974_04995).
* L-Glutamate <=> Ammonia. L-Glutamate + NAD+ + H2O <=> 2-Oxoglutarate + Ammonia + NADH + H+ (R00243, EC 1.4.1.3). Catalysed by glutamate dehydrogenase (NAD(P)+): LT974_03340, LT974_04630, LT974_07885.
* Ammonia <=> Carbamoyl phosphate. ATP + Ammonia + HCO3- <=> ADP + Carbamoyl phosphate + H2O (R00150, EC 2.7.2.2). Catalysed by carbamate kinase: LT974_14980.
* L-Glutamate <=> Ammonia. L-Glutamate + NADP+ + H2O <=> 2-Oxoglutarate + Ammonia + NADPH + H+ (R00248, EC 1.4.1.3). Catalysed by glutamate dehydrogenase (NAD(P)+): LT974_03340, LT974_04630, LT974_07885.
* L-Glutamine => Ammonia. L-Glutamine + H2O <=> L-Glutamate + Ammonia (R00256, EC 3.5.1.2). Catalysed by phosphoribosylformylglycinamidine synthase subunit PurQ / glutaminase: purQ (LT974_13150).
* 2-Oxoglutarate => L-Glutamate. L-Aspartate + 2-Oxoglutarate <=> Oxaloacetate + L-Glutamate (R00355, EC 2.6.1.1). Catalysed by aspartate aminotransferase: LT974_03335, LT974_04005, LT974_08480, LT974_02560.

Other genes on the map:
* lysW (LT974_00075): lysine biosynthesis protein LysW [K05826]

This pathway is Arginine biosynthesis - Halobacterium noricense.
KEGG pathway hno00220
Class: Metabolism > Amino acid metabolism

Modules complete in this genome:
* Ornithine biosynthesis, mediated by LysW, glutamate => ornithine (M00763)
* Arginine biosynthesis, ornithine => arginine (M00844)
